Organism: Sorghum bicolor
Source: MapMan bin assignment (PLAZA 5.0)

Genes assigned to this bin (1):
- LOC110434453 (poly [ADP-ribose] polymerase 3)

MapMan bin: DNA damage response > nonhomologous end-joining (NHEJ) repair > protein ADP-ribosyltransferase (PARP3)
Identifier: 14.4.4
Parent bin: DNA damage response > nonhomologous end-joining (NHEJ) repair
